MapMan bin: Solute transport > carrier-mediated transport > manganese/calcium cation transporter (BICAT)
Species: Beta vulgaris
Database: MapMan bin assignment (PLAZA 5.0)
Identifier: 24.2.20
Parent bin: Solute transport > carrier-mediated transport

Genes assigned to this bin (4):
EL10Ac3g06775 EL10Ac4g09975 EL10Ac5g12855 EL10Ac6g14462
